One subsystem of AGORA2 Parabacteroides johnsonii CL02T12C29, a genome-scale metabolic model of Parabacteroides johnsonii CL02T12C29, version 2.01: 7 reactions and 13 genes.
Reactions are grouped by the subsystem they have in other AGORA2 strains.

1. S-Alkyl-L-cysteine S-oxide alkyl-sulfenate-lyase
   S-Alkyl-L-cysteine S-oxide <=> 2-aminoacrylic acid + Alkyl sulfenate  (cytoplasm)
   Genes: WP_008156916.1 or WP_008157879.1 or HMPREF1077_RS15075 or HMPREF1077_RS11435

2. thiol-containing-reductant:hydroperoxide oxidoreductase
   2 Aryl thiol + Hydroperoxide <=> H2O + alcohol + Oxidized thiol-containing reductant (R-S-S-R)  (cytoplasm)
   Genes: WP_008145969.1 or WP_008158590.1

3. 2-mercaptoethanesulfonate,acetoacetate:NADP+ oxidoreductase
   Acetoacetate + Coenzyme M + NADP+ <=> CO2 + NADPH + 2-(2-Oxopropylthio)ethanesulfonate  (cytoplasm)
   Genes: WP_008155089.1

4. S-Methyl-3-phospho-1-thio-D-glycerate phosphohydrolase
   H2O + S-Methyl-3-phospho-1-thio-D-glycerate <=> H+ + S-Methyl-1-thio-D-glycerate + phosphate  (cytoplasm)
   Genes: HMPREF1077_RS12355 or WP_008151441.1

5. Sulfate adenyltransferase, EC 2.7.7.4
   ATP + GTP + H2O + sulfate => 5-adenylyl sulfate(2-) + GDP + phosphate + Diphosphate  (cytoplasm)
   Genes: HMPREF1077_RS15310 and HMPREF1077_RS15305
   MetaNetX MNXR69878

6. Thioredoxin reductase (EC 1.8.1.9)
   H+ + NADPH + Oxidized thioredoxin <=> NADP+ + Reduced thioredoxin  (cytoplasm)
   Genes: HMPREF1077_RS04415
   MetaNetX MNXR84310

7. Thiosulfate thiol sulfurtransferase
   2 Reduced glutathione + thiosulfate(2-) <=> Oxidized glutathione + Hydrogen sulfide + Sulfite  (cytoplasm)
   Genes: WP_008152818.1
   MetaNetX MNXR84885

Subsystem: Sulfur metabolism